# RNA processing > pre-mRNA splicing > U6-associated LSm accessory ribonucleoprotein complex > component LSm7

Organism: Anthoceros agrestis
Source: MapMan bin assignment (PLAZA 5.0)

Genes assigned to this bin (2):
- AagrBONN_evm.TU.Sc2ySwM_117.3183
- AagrBONN_evm.TU.Sc2ySwM_368.1897

Identifier: 16.2.3.7
Parent bin: RNA processing > pre-mRNA splicing > U6-associated LSm accessory ribonucleoprotein complex
